Glycolysis / Gluconeogenesis - Acinetobacter portensis
KEGG pathway apot00010
Organism: Acinetobacter portensis (Prokaryotes > Bacteria > other Gammaproteobacteria > Acinetobacter)
The steps and any description are KEGG's general ones. This genome's genes are matched to them by orthology.
Class: Metabolism > Carbohydrate metabolism

Glycolysis is the process of converting glucose into pyruvate and generating small amounts of ATP (energy) and NADH (reducing power). It is a central pathway that produces important precursor metabolites: six-carbon compounds of glucose-6P and fructose-6P and three-carbon compounds of glycerone-P, glyceraldehyde-3P, glycerate-3P, phosphoenolpyruvate, and pyruvate. Acetyl-CoA, another important precursor metabolite, is produced by oxidative decarboxylation of pyruvate. When the enzyme genes of this pathway are examined in completely sequenced genomes, the reaction steps of three-carbon compounds from glycerone-P to pyruvate form a conserved core module, which is found in almost all organisms and which sometimes contains operon structures in bacterial genomes. Gluconeogenesis is a synthesis pathway of glucose from noncarbohydrate precursors. It is essentially a reversal of glycolysis with minor variations of alternative paths.

Gluconeogenesis, oxaloacetate => fructose-6P (module M00003, complete in this genome)
1) Oxaloacetate => Phosphoenolpyruvate. GTP + Oxaloacetate <=> GDP + Phosphoenolpyruvate + CO2 (R00431, EC 4.1.1.32). Catalysed by phosphoenolpyruvate carboxykinase (GTP): MZO21_08785. Alternatively: ITP + Oxaloacetate <=> IDP + Phosphoenolpyruvate + CO2 (R00726, EC 4.1.1.32). Catalysed by phosphoenolpyruvate carboxykinase (GTP): MZO21_08785.
2) Phosphoenolpyruvate <=> 2-Phospho-D-glycerate. 2-Phospho-D-glycerate <=> Phosphoenolpyruvate + H2O (R00658, EC 4.2.1.11). Catalysed by enolase 1/2/3: eno (MZO21_06460).
3) 2-Phospho-D-glycerate <=> 3-Phospho-D-glycerate (R01518, EC 5.4.2.12). Catalysed by 2,3-bisphosphoglycerate-independent phosphoglycerate mutase: gpmI (MZO21_11665).
4) 3-Phospho-D-glycerate <=> 3-Phospho-D-glyceroyl phosphate. ATP + 3-Phospho-D-glycerate <=> ADP + 3-Phospho-D-glyceroyl phosphate (R01512, EC 2.7.2.3). Catalysed by phosphoglycerate kinase: MZO21_06025.
5) 3-Phospho-D-glyceroyl phosphate <=> D-Glyceraldehyde 3-phosphate. D-Glyceraldehyde 3-phosphate + Orthophosphate + NAD+ <=> 3-Phospho-D-glyceroyl phosphate + NADH + H+ (R01061, EC 1.2.1.12). Catalysed by glyceraldehyde 3-phosphate dehydrogenase (phosphorylating): MZO21_05015, MZO21_05330.
6) D-Glyceraldehyde 3-phosphate <=> Glycerone phosphate (R01015, EC 5.3.1.1). Catalysed by triosephosphate isomerase (TIM): tpiA (MZO21_11230).
7) Glycerone phosphate + D-Glyceraldehyde 3-phosphate <=> D-Fructose 1,6-bisphosphate. D-Fructose 1,6-bisphosphate <=> Glycerone phosphate + D-Glyceraldehyde 3-phosphate (R01068, EC 4.1.2.13). Catalysed by fructose-bisphosphate aldolase, class II: fba (MZO21_06035).
8) D-Fructose 1,6-bisphosphate => D-Fructose 6-phosphate. D-Fructose 1,6-bisphosphate + H2O <=> D-Fructose 6-phosphate + Orthophosphate (R00762, EC 3.1.3.11). Catalysed by fructose-1,6-bisphosphatase I: MZO21_08420.

Pyruvate oxidation, pyruvate => acetyl-CoA (module M00307, complete in this genome)
1) Pyruvate + Thiamin diphosphate => 2-(alpha-Hydroxyethyl)thiamine diphosphate. Pyruvate + Thiamin diphosphate <=> 2-(alpha-Hydroxyethyl)thiamine diphosphate + CO2 (R00014, EC 1.2.4.1). Catalysed by pyruvate dehydrogenase E1 component: aceE (MZO21_00640).
2) 2-(alpha-Hydroxyethyl)thiamine diphosphate + Enzyme N6-(lipoyl)lysine <=> [Dihydrolipoyllysine-residue acetyltransferase] S-acetyldihydrolipoyllysine + Thiamin diphosphate (R03270, EC 1.2.4.1). Catalysed by pyruvate dehydrogenase E1 component: aceE.
3) [Dihydrolipoyllysine-residue acetyltransferase] S-acetyldihydrolipoyllysine <=> Acetyl-CoA + Enzyme N6-(dihydrolipoyl)lysine. Acetyl-CoA + Enzyme N6-(dihydrolipoyl)lysine <=> CoA + [Dihydrolipoyllysine-residue acetyltransferase] S-acetyldihydrolipoyllysine (R02569, EC 2.3.1.12). Catalysed by pyruvate dehydrogenase E2 component (dihydrolipoyllysine-residue acetyltransferase): MZO21_00645.
- Alternative to steps 1-3: Pyruvate => Acetyl-CoA. Pyruvate + CoA + NAD+ <=> Acetyl-CoA + CO2 + NADH + H+ (R00209, EC 1.2.1.104). Catalysed by pyruvate dehydrogenase E1 component: aceE; dihydrolipoyl dehydrogenase: MZO21_02235, lpdA (MZO21_09050); pyruvate dehydrogenase E2 component (dihydrolipoyllysine-residue acetyltransferase): MZO21_00645.
4) Enzyme N6-(dihydrolipoyl)lysine <=> Enzyme N6-(lipoyl)lysine. Enzyme N6-(dihydrolipoyl)lysine + NAD+ <=> Enzyme N6-(lipoyl)lysine + NADH + H+ (R07618, EC 1.8.1.4). Catalysed by dihydrolipoyl dehydrogenase: MZO21_02235, lpdA.

Further reactions
- alpha-D-Glucose 6-phosphate <=> D-Fructose 6-phosphate (R13199, EC 5.3.1.9). Catalysed by glucose-6-phosphate isomerase: pgi (MZO21_12410).
- alpha-D-Glucose 6-phosphate <=> beta-D-Glucose 6-phosphate (R02739, EC 5.3.1.9). Catalysed by glucose-6-phosphate isomerase: pgi.
- alpha-D-Glucose 6-phosphate <=> beta-D-Fructose 6-phosphate (R02740, EC 5.3.1.9). Catalysed by glucose-6-phosphate isomerase: pgi.
- Pyruvate <=> Phosphoenolpyruvate. ATP + Pyruvate + H2O <=> AMP + Phosphoenolpyruvate + Orthophosphate (R00199, EC 2.7.9.2). Catalysed by pyruvate, water dikinase: ppsA (MZO21_05735).
- Acetate => Acetyl-CoA. ATP + Acetate + CoA <=> AMP + Diphosphate + Acetyl-CoA (R00235, EC 6.2.1.1). Catalysed by acetyl-CoA synthetase: acs (MZO21_00720).
- Acetaldehyde <=> Acetate. Acetaldehyde + NADP+ + H2O <=> Acetate + NADPH + H+ (R00711, EC 1.2.1.-). Catalysed by aldehyde dehydrogenase: MZO21_06220.
- Ethanol <=> Acetaldehyde. Ethanol + NADP+ <=> Acetaldehyde + NADPH + H+ (R00746, EC 1.1.1.2). Catalysed by alcohol dehydrogenase (NADP+): MZO21_06240.
- Ethanol <=> Acetaldehyde. Ethanol + NAD+ <=> Acetaldehyde + NADH + H+ (R00754, EC 1.1.1.1). Catalysed by alcohol dehydrogenase: MZO21_09305; S-(hydroxymethyl)glutathione dehydrogenase / alcohol dehydrogenase: MZO21_06320, MZO21_07600; alcohol dehydrogenase: MZO21_06230.
- D-Glucose 1-phosphate <=> alpha-D-Glucose 6-phosphate (R00959, EC 5.4.2.2). Catalysed by phosphomannomutase / phosphoglucomutase: MZO21_09605.

Modules complete in this genome
- Gluconeogenesis, oxaloacetate => fructose-6P (M00003)
- Pyruvate oxidation, pyruvate => acetyl-CoA (M00307)
